# Solute transport > carrier-mediated transport > MFS superfamily > N-acetylglucosamine transporter (NGT)

Organism: Aegilops tauschii
Source: MapMan bin assignment (PLAZA 5.0)

Genes assigned to this bin (3):
- AET2Gv20058300
- AET6Gv20892500
- AET6Gv20893100

Identifier: 24.2.2.11
Parent bin: Solute transport > carrier-mediated transport > MFS superfamily
